Pathway: Fatty acid degradation - Acidovorax sp. JS42
KEGG pathway ajs00071
Organism: Acidovorax sp. JS42 (Prokaryotes > Bacteria > Betaproteobacteria > Acidovorax)
Derived from the reference map by orthology, which does not show that the pathway is active here.
Class: Metabolism > Lipid metabolism

beta-Oxidation (module M00087, complete in this genome)
1. Palmitoyl-CoA => trans-Hexadec-2-enoyl-CoA. Palmitoyl-CoA + FAD <=> trans-Hexadec-2-enoyl-CoA + FADH2 (R01279, EC 1.3.8.7, 1.3.8.8). Catalysed by acyl-CoA dehydrogenase: Ajs_0062, Ajs_0230, Ajs_1777, Ajs_0118; long-chain-acyl-CoA dehydrogenase: Ajs_0103.
2. trans-Hexadec-2-enoyl-CoA <=> (S)-3-Hydroxyhexadecanoyl-CoA. (S)-3-Hydroxyhexadecanoyl-CoA <=> trans-Hexadec-2-enoyl-CoA + H2O (R04738, EC 4.2.1.17). Catalysed by enoyl-CoA hydratase: Ajs_3623.
3. (S)-3-Hydroxyhexadecanoyl-CoA <=> 3-Oxopalmitoyl-CoA. (S)-3-Hydroxyhexadecanoyl-CoA + NAD+ <=> 3-Oxopalmitoyl-CoA + NADH + H+ (R04737, EC 1.1.1.35). Catalysed by 3-hydroxyacyl-CoA dehydrogenase: Ajs_3739, Ajs_1684, Ajs_0594.
4. 3-Oxopalmitoyl-CoA <=> Tetradecanoyl-CoA + Acetyl-CoA. Tetradecanoyl-CoA + Acetyl-CoA <=> CoA + 3-Oxopalmitoyl-CoA (R03991, EC 2.3.1.16). Catalysed by acetyl-CoA acyltransferase: Ajs_1685, Ajs_3738, Ajs_0105, Ajs_0595.
5. Tetradecanoyl-CoA => trans-Tetradec-2-enoyl-CoA. Tetradecanoyl-CoA + FAD <=> trans-Tetradec-2-enoyl-CoA + FADH2 (R03990, EC 1.3.8.7, 1.3.8.8). Catalysed by acyl-CoA dehydrogenase: Ajs_0062, Ajs_0230, Ajs_1777, Ajs_0118; long-chain-acyl-CoA dehydrogenase: Ajs_0103.
6. trans-Tetradec-2-enoyl-CoA <=> (S)-3-Hydroxytetradecanoyl-CoA. (S)-3-Hydroxytetradecanoyl-CoA <=> trans-Tetradec-2-enoyl-CoA + H2O (R04740, EC 4.2.1.17). Catalysed by enoyl-CoA hydratase: Ajs_3623.
7. (S)-3-Hydroxytetradecanoyl-CoA <=> 3-Oxotetradecanoyl-CoA. (S)-3-Hydroxytetradecanoyl-CoA + NAD+ <=> 3-Oxotetradecanoyl-CoA + NADH (R04739, EC 1.1.1.35). Catalysed by 3-hydroxyacyl-CoA dehydrogenase: Ajs_3739, Ajs_1684, Ajs_0594.
8. 3-Oxotetradecanoyl-CoA <=> Lauroyl-CoA + Acetyl-CoA. Lauroyl-CoA + Acetyl-CoA <=> CoA + 3-Oxotetradecanoyl-CoA (R03858, EC 2.3.1.16). Catalysed by acetyl-CoA acyltransferase: Ajs_1685, Ajs_3738, Ajs_0105, Ajs_0595.
9. Lauroyl-CoA => 2-trans-Dodecenoyl-CoA. Lauroyl-CoA + FAD <=> 2-trans-Dodecenoyl-CoA + FADH2 (R03857, EC 1.3.8.7, 1.3.8.8). Catalysed by acyl-CoA dehydrogenase: Ajs_0062, Ajs_0230, Ajs_1777, Ajs_0118; long-chain-acyl-CoA dehydrogenase: Ajs_0103.
10. 2-trans-Dodecenoyl-CoA <=> (S)-3-Hydroxydodecanoyl-CoA. (S)-3-Hydroxydodecanoyl-CoA <=> 2-trans-Dodecenoyl-CoA + H2O (R04170, EC 4.2.1.17). Catalysed by enoyl-CoA hydratase: Ajs_3623.
11. (S)-3-Hydroxydodecanoyl-CoA <=> 3-Oxododecanoyl-CoA. (S)-3-Hydroxydodecanoyl-CoA + NAD+ <=> 3-Oxododecanoyl-CoA + NADH + H+ (R04741, EC 1.1.1.35). Catalysed by 3-hydroxyacyl-CoA dehydrogenase: Ajs_3739, Ajs_1684, Ajs_0594.
12. 3-Oxododecanoyl-CoA <=> Decanoyl-CoA + Acetyl-CoA. Decanoyl-CoA + Acetyl-CoA <=> CoA + 3-Oxododecanoyl-CoA (R04742, EC 2.3.1.16). Catalysed by acetyl-CoA acyltransferase: Ajs_1685, Ajs_3738, Ajs_0105, Ajs_0595.
13. Decanoyl-CoA => trans-Dec-2-enoyl-CoA. Decanoyl-CoA + FAD <=> trans-Dec-2-enoyl-CoA + FADH2 (R04754, EC 1.3.8.7, 1.3.8.8). Catalysed by acyl-CoA dehydrogenase: Ajs_0062, Ajs_0230, Ajs_1777, Ajs_0118; long-chain-acyl-CoA dehydrogenase: Ajs_0103.
14. trans-Dec-2-enoyl-CoA <=> (S)-Hydroxydecanoyl-CoA. (S)-Hydroxydecanoyl-CoA <=> trans-Dec-2-enoyl-CoA + H2O (R04744, EC 4.2.1.17). Catalysed by enoyl-CoA hydratase: Ajs_3623.
15. (S)-Hydroxydecanoyl-CoA <=> 3-Oxodecanoyl-CoA. (S)-Hydroxydecanoyl-CoA + NAD+ <=> 3-Oxodecanoyl-CoA + NADH + H+ (R04743, EC 1.1.1.35). Catalysed by 3-hydroxyacyl-CoA dehydrogenase: Ajs_3739, Ajs_1684, Ajs_0594.
16. 3-Oxodecanoyl-CoA <=> Octanoyl-CoA + Acetyl-CoA. Octanoyl-CoA + Acetyl-CoA <=> CoA + 3-Oxodecanoyl-CoA (R03778, EC 2.3.1.16). Catalysed by acetyl-CoA acyltransferase: Ajs_1685, Ajs_3738, Ajs_0105, Ajs_0595.
17. Octanoyl-CoA => trans-Oct-2-enoyl-CoA. Octanoyl-CoA + FAD <=> trans-Oct-2-enoyl-CoA + FADH2 (R03777, EC 1.3.8.7, 1.3.8.8). Catalysed by acyl-CoA dehydrogenase: Ajs_0062, Ajs_0230, Ajs_1777, Ajs_0118; long-chain-acyl-CoA dehydrogenase: Ajs_0103.
18. trans-Oct-2-enoyl-CoA <=> (S)-3-Hydroxyoctanoyl-CoA. (S)-3-Hydroxyoctanoyl-CoA <=> trans-Oct-2-enoyl-CoA + H2O (R04746, EC 4.2.1.17). Catalysed by enoyl-CoA hydratase: Ajs_3623.
19. (S)-3-Hydroxyoctanoyl-CoA <=> 3-Oxooctanoyl-CoA. (S)-3-Hydroxyoctanoyl-CoA + NAD+ <=> 3-Oxooctanoyl-CoA + NADH + H+ (R04745, EC 1.1.1.35). Catalysed by 3-hydroxyacyl-CoA dehydrogenase: Ajs_3739, Ajs_1684, Ajs_0594.
20. 3-Oxooctanoyl-CoA <=> Hexanoyl-CoA + Acetyl-CoA. Hexanoyl-CoA + Acetyl-CoA <=> CoA + 3-Oxooctanoyl-CoA (R04747, EC 2.3.1.16). Catalysed by acetyl-CoA acyltransferase: Ajs_1685, Ajs_3738, Ajs_0105, Ajs_0595.
21. Hexanoyl-CoA => trans-Hex-2-enoyl-CoA. Hexanoyl-CoA + FAD <=> trans-Hex-2-enoyl-CoA + FADH2 (R04751, EC 1.3.8.1, 1.3.8.7, 1.3.8.8). Catalysed by butyryl-CoA dehydrogenase: Ajs_3774; acyl-CoA dehydrogenase: Ajs_0062, Ajs_0230, Ajs_1777, Ajs_0118; long-chain-acyl-CoA dehydrogenase: Ajs_0103.
22. trans-Hex-2-enoyl-CoA <=> (S)-Hydroxyhexanoyl-CoA. (S)-Hydroxyhexanoyl-CoA <=> trans-Hex-2-enoyl-CoA + H2O (R04749, EC 4.2.1.17). Catalysed by enoyl-CoA hydratase: Ajs_3623.
23. (S)-Hydroxyhexanoyl-CoA <=> 3-Oxohexanoyl-CoA. (S)-Hydroxyhexanoyl-CoA + NAD+ <=> 3-Oxohexanoyl-CoA + NADH + H+ (R04748, EC 1.1.1.35). Catalysed by 3-hydroxyacyl-CoA dehydrogenase: Ajs_3739, Ajs_1684, Ajs_0594.
24. 3-Oxohexanoyl-CoA <=> Butanoyl-CoA + Acetyl-CoA. Acetyl-CoA + Butanoyl-CoA <=> CoA + 3-Oxohexanoyl-CoA (R01177, EC 2.3.1.16, 2.3.1.9). Catalysed by acetyl-CoA C-acetyltransferase: Ajs_1685, Ajs_1931, Ajs_2073, Ajs_2317, Ajs_0014, Ajs_0124, Ajs_3738, Ajs_3776, Ajs_0105; acetyl-CoA acyltransferase: Ajs_1685, Ajs_3738, Ajs_0105, Ajs_0595.
25. Butanoyl-CoA => Crotonoyl-CoA. Butanoyl-CoA + FAD <=> FADH2 + Crotonoyl-CoA (R01175, EC 1.3.8.1, 1.3.8.7). Catalysed by butyryl-CoA dehydrogenase: Ajs_3774; acyl-CoA dehydrogenase: Ajs_0062, Ajs_0230, Ajs_1777, Ajs_0118.
26. Crotonoyl-CoA <=> (S)-3-Hydroxybutanoyl-CoA. (S)-3-Hydroxybutanoyl-CoA <=> Crotonoyl-CoA + H2O (R03026, EC 4.2.1.17). Catalysed by enoyl-CoA hydratase: Ajs_3623.
27. (S)-3-Hydroxybutanoyl-CoA <=> Acetoacetyl-CoA. (S)-3-Hydroxybutanoyl-CoA + NAD+ <=> Acetoacetyl-CoA + NADH + H+ (R01975, EC 1.1.1.35). Catalysed by 3-hydroxyacyl-CoA dehydrogenase: Ajs_3739, Ajs_1684, Ajs_0594.
28. Acetoacetyl-CoA <=> Acetyl-CoA. 2 Acetyl-CoA <=> CoA + Acetoacetyl-CoA (R00238, EC 2.3.1.16, 2.3.1.9). Catalysed by acetyl-CoA C-acetyltransferase: Ajs_1685, Ajs_1931, Ajs_2073, Ajs_2317, Ajs_0014, Ajs_0124, Ajs_3738, Ajs_3776, Ajs_0105; acetyl-CoA acyltransferase: Ajs_1685, Ajs_3738, Ajs_0105, Ajs_0595.

Further reactions
* Hexadecanoic acid <=> Palmitoyl-CoA. ATP + Hexadecanoic acid + CoA <=> AMP + Palmitoyl-CoA + Diphosphate (R01280, EC 6.2.1.3). Catalysed by long-chain-fatty-acid---CoA ligase: Ajs_3950, Ajs_2318, Ajs_0470, Ajs_2038, Ajs_0516, Ajs_0104.
* Glutaryl-CoA => Crotonoyl-CoA. Glutaryl-CoA + FAD <=> FADH2 + Crotonoyl-CoA + CO2 (R02487, EC 1.3.8.6). Catalysed by glutaryl-CoA dehydrogenase: Ajs_2979.
* Primary alcohol <=> Aldehyde. Primary alcohol + NAD+ <=> Aldehyde + NADH + H+ (R00623, EC 1.1.1.1). Catalysed by alcohol dehydrogenase: Ajs_1375; S-(hydroxymethyl)glutathione dehydrogenase / alcohol dehydrogenase: Ajs_2800; alcohol dehydrogenase, propanol-preferring: Ajs_1889.
* Aldehyde <=> Fatty acid. Aldehyde + NAD+ + H2O <=> Fatty acid + NADH + H+ (R00631, EC 1.2.1.3). Catalysed by aldehyde dehydrogenase (NAD+): Ajs_1756.

Modules complete in this genome
* beta-Oxidation, acyl-CoA synthesis (M00086)
* beta-Oxidation (M00087)
